Siroheme biosynthesis in Candidatus Vecturithrix granuli

Class: Porphyrin-containing compound metabolism. Proteins placed by automatic annotation (unreviewed entries).

Sub-pathway: sirohydrochlorin from precorrin-2
Step 1 of 1: precorrin-2 dehydrogenase (EC 1.3.1.76). Genes: U27_00189 (A0A081C6U3)
  precorrin-2 + NAD(+) = sirohydrochlorin + NADH + 2 H(+) [RHEA:15613]
